AGORA2 Bifidobacterium longum subsp infantis BT1: Exchange/demand reaction
Organism: Bifidobacterium longum subsp infantis BT1
163 reactions and 103 genes.

1. Demand for ATP, Cytosolic (DM_atp_c_)
   ATP + H2O => ADP + H+ + phosphate  (cytosol)

2. DNA replication (dreplication)
   => DNA replication  (cytosol)
   Genes: Bifidobacterium_longum_subsp_infantis_BT1__.RAST.CDS.1770 and Bifidobacterium_longum_subsp_infantis_BT1__.RAST.CDS.623 and unknown gene and Bifidobacterium_longum_subsp_infantis_BT1__.RAST.CDS.829 and Bifidobacterium_longum_subsp_infantis_BT1__.RAST.CDS.628 and Bifidobacterium_longum_subsp_infantis_BT1__.RAST.CDS.624 and unknown gene and Bifidobacterium_longum_subsp_infantis_BT1__.RAST.CDS.1544 and Bifidobacterium_longum_subsp_infantis_BT1__.RAST.CDS.627 and Bifidobacterium_longum_subsp_infantis_BT1__.RAST.CDS.827 and unknown genes and Bifidobacterium_longum_subsp_infantis_BT1__.RAST.CDS.1716 and Bifidobacterium_longum_subsp_infantis_BT1__.RAST.CDS.1711 and Bifidobacterium_longum_subsp_infantis_BT1__.RAST.CDS.1622 and Bifidobacterium_longum_subsp_infantis_BT1__.RAST.CDS.1643 and Bifidobacterium_longum_subsp_infantis_BT1__.RAST.CDS.229 and Bifidobacterium_longum_subsp_infantis_BT1__.RAST.CDS.815 and (Bifidobacterium_longum_subsp_infantis_BT1__.RAST.CDS.1270 or Bifidobacterium_longum_subsp_infantis_BT1__.RAST.CDS.914) and Bifidobacterium_longum_subsp_infantis_BT1__.RAST.CDS.1642 and Bifidobacterium_longum_subsp_infantis_BT1__.RAST.CDS.2078 and Bifidobacterium_longum_subsp_infantis_BT1__.RAST.CDS.81 and Bifidobacterium_longum_subsp_infantis_BT1__.RAST.CDS.1437

3. Protein biosynthesis (pbiosynthesis)
   => Protein biosynthesis  (cytosol)
   Genes: Bifidobacterium_longum_subsp_infantis_BT1__.RAST.CDS.2299 and Bifidobacterium_longum_subsp_infantis_BT1__.RAST.CDS.330 and Bifidobacterium_longum_subsp_infantis_BT1__.RAST.CDS.332 and Bifidobacterium_longum_subsp_infantis_BT1__.RAST.CDS.1338 and Bifidobacterium_longum_subsp_infantis_BT1__.RAST.CDS.316 and Bifidobacterium_longum_subsp_infantis_BT1__.RAST.CDS.325 and Bifidobacterium_longum_subsp_infantis_BT1__.RAST.CDS.1411 and Bifidobacterium_longum_subsp_infantis_BT1__.RAST.CDS.314 and Bifidobacterium_longum_subsp_infantis_BT1__.RAST.CDS.2338 and Bifidobacterium_longum_subsp_infantis_BT1__.RAST.CDS.938 and Bifidobacterium_longum_subsp_infantis_BT1__.RAST.CDS.418 and Bifidobacterium_longum_subsp_infantis_BT1__.RAST.CDS.622 and Bifidobacterium_longum_subsp_infantis_BT1__.RAST.CDS.2032 and Bifidobacterium_longum_subsp_infantis_BT1__.RAST.CDS.1869 and Bifidobacterium_longum_subsp_infantis_BT1__.RAST.CDS.309 and Bifidobacterium_longum_subsp_infantis_BT1__.RAST.CDS.1412 and Bifidobacterium_longum_subsp_infantis_BT1__.RAST.CDS.329 and Bifidobacterium_longum_subsp_infantis_BT1__.RAST.CDS.1062 and Bifidobacterium_longum_subsp_infantis_BT1__.RAST.CDS.315 and Bifidobacterium_longum_subsp_infantis_BT1__.RAST.CDS.438 and Bifidobacterium_longum_subsp_infantis_BT1__.RAST.CDS.362 and Bifidobacterium_longum_subsp_infantis_BT1__.RAST.CDS.308 and Bifidobacterium_longum_subsp_infantis_BT1__.RAST.CDS.333 and Bifidobacterium_longum_subsp_infantis_BT1__.RAST.CDS.1082 and Bifidobacterium_longum_subsp_infantis_BT1__.RAST.CDS.1815 and Bifidobacterium_longum_subsp_infantis_BT1__.RAST.CDS.936 and Bifidobacterium_longum_subsp_infantis_BT1__.RAST.CDS.2300 and Bifidobacterium_longum_subsp_infantis_BT1__.RAST.CDS.1010 and Bifidobacterium_longum_subsp_infantis_BT1__.RAST.CDS.305 and Bifidobacterium_longum_subsp_infantis_BT1__.RAST.CDS.321 and (Bifidobacterium_longum_subsp_infantis_BT1__.RAST.CDS.35 or Bifidobacterium_longum_subsp_infantis_BT1__.RAST.CDS.319) and Bifidobacterium_longum_subsp_infantis_BT1__.RAST.CDS.351 and Bifidobacterium_longum_subsp_infantis_BT1__.RAST.CDS.410 and Bifidobacterium_longum_subsp_infantis_BT1__.RAST.CDS.231 and Bifidobacterium_longum_subsp_infantis_BT1__.RAST.CDS.324 and Bifidobacterium_longum_subsp_infantis_BT1__.RAST.CDS.272 and unknown gene and Bifidobacterium_longum_subsp_infantis_BT1__.RAST.CDS.317 and Bifidobacterium_longum_subsp_infantis_BT1__.RAST.CDS.322 and unknown gene and Bifidobacterium_longum_subsp_infantis_BT1__.RAST.CDS.367 and Bifidobacterium_longum_subsp_infantis_BT1__.RAST.CDS.2283 and Bifidobacterium_longum_subsp_infantis_BT1__.RAST.CDS.937 and Bifidobacterium_longum_subsp_infantis_BT1__.RAST.CDS.2074 and Bifidobacterium_longum_subsp_infantis_BT1__.RAST.CDS.1767 and Bifidobacterium_longum_subsp_infantis_BT1__.RAST.CDS.2063 and Bifidobacterium_longum_subsp_infantis_BT1__.RAST.CDS.1637 and Bifidobacterium_longum_subsp_infantis_BT1__.RAST.CDS.328 and Bifidobacterium_longum_subsp_infantis_BT1__.RAST.CDS.845 and Bifidobacterium_longum_subsp_infantis_BT1__.RAST.CDS.254 and unknown gene and Bifidobacterium_longum_subsp_infantis_BT1__.RAST.CDS.694 and Bifidobacterium_longum_subsp_infantis_BT1__.RAST.CDS.543 and unknown gene and Bifidobacterium_longum_subsp_infantis_BT1__.RAST.CDS.1252 and Bifidobacterium_longum_subsp_infantis_BT1__.RAST.CDS.307 and unknown gene and Bifidobacterium_longum_subsp_infantis_BT1__.RAST.CDS.916 and Bifidobacterium_longum_subsp_infantis_BT1__.RAST.CDS.1638 and Bifidobacterium_longum_subsp_infantis_BT1__.RAST.CDS.363 and Bifidobacterium_longum_subsp_infantis_BT1__.RAST.CDS.320 and Bifidobacterium_longum_subsp_infantis_BT1__.RAST.CDS.417 and Bifidobacterium_longum_subsp_infantis_BT1__.RAST.CDS.327 and Bifidobacterium_longum_subsp_infantis_BT1__.RAST.CDS.340 and Bifidobacterium_longum_subsp_infantis_BT1__.RAST.CDS.1054 and Bifidobacterium_longum_subsp_infantis_BT1__.RAST.CDS.2337 and Bifidobacterium_longum_subsp_infantis_BT1__.RAST.CDS.913 and Bifidobacterium_longum_subsp_infantis_BT1__.RAST.CDS.1219 and Bifidobacterium_longum_subsp_infantis_BT1__.RAST.CDS.326 and Bifidobacterium_longum_subsp_infantis_BT1__.RAST.CDS.915 and Bifidobacterium_longum_subsp_infantis_BT1__.RAST.CDS.1043 and Bifidobacterium_longum_subsp_infantis_BT1__.RAST.CDS.323 and Bifidobacterium_longum_subsp_infantis_BT1__.RAST.CDS.955 and Bifidobacterium_longum_subsp_infantis_BT1__.RAST.CDS.331 and Bifidobacterium_longum_subsp_infantis_BT1__.RAST.CDS.313 and Bifidobacterium_longum_subsp_infantis_BT1__.RAST.CDS.339 and Bifidobacterium_longum_subsp_infantis_BT1__.RAST.CDS.318

4. RNA transcription (rtranscription)
   => RNA transcription  (cytosol)
   Genes: Bifidobacterium_longum_subsp_infantis_BT1__.RAST.CDS.142 and unknown gene and Bifidobacterium_longum_subsp_infantis_BT1__.RAST.CDS.1016 and unknown genes and Bifidobacterium_longum_subsp_infantis_BT1__.RAST.CDS.1061 and Bifidobacterium_longum_subsp_infantis_BT1__.RAST.CDS.611 and Bifidobacterium_longum_subsp_infantis_BT1__.RAST.CDS.621 and Bifidobacterium_longum_subsp_infantis_BT1__.RAST.CDS.306 and Bifidobacterium_longum_subsp_infantis_BT1__.RAST.CDS.143 and Bifidobacterium_longum_subsp_infantis_BT1__.RAST.CDS.146 and Bifidobacterium_longum_subsp_infantis_BT1__.RAST.CDS.293 and Bifidobacterium_longum_subsp_infantis_BT1__.RAST.CDS.1710

Boundary reactions, cytosol, leaves the system: 4-Hydroxy-benzyl alcohol; 5-deoxyribose; 5-Methylthio-D-ribose; glycolaldehyde; Menaquinol 7; Menaquinol 8.

Boundary reactions, cytosol, both ways: 4,5-dihydroxy-2,3-pentanedione; Produced biomass; Peptidoglycan polymer (n-1 subunits); 5,6-Dimethylbenzimidazole.

Boundary reactions, extracellular space, both ways: (S)-propane-1,2-diol; meso-2,6-Diaminoheptanedioate; 4-Aminobutanoate; 4-Aminobenzoate; 5-Methyltetrahydrofolate; chenodeoxycholate; lithocholate; taurolithocholate; glycolithocholate; Glycodeoxycholic Acid; Valeric Acid; Acetate; Acetaldehyde; N-acetyl-D-glucosamine; Adenine; Adenosylcobalamin; L-alanyl-L-aspartate; L-alanyl-L-glutamine; L-alanyl-L-glutamate; L-alanylglycine; L-alanyl-L-histidine; L-alanyl-L-leucine; L-alanyl-L-threonine; Allantoin; L-arabinose; Larch arabinogalactan; Arbutin; Biotin; n-butylamine; calcium(2+); Cob(I)alamin; Cadmium; L-cysteinylglycine; Cholate; Chloride; Carbon dioxide; Co2+; cytosine; Cu2+; L-cysteine; deoxycholic acid; Dextrin; glycochenodeoxycholate; Dimethylamine; Ethanol; Fe2+; Fe3+; Folate; Formate; D-Fructose; Fumarate; D-Galactose; D-Galactosamine; galactitol; D-Glucosamine; glycocholate; D-glucose; D-glucuronate; L-glutamate; Glycine; Glycyl-L-asparagine; Glycyl-L-aspartate; Glycerol; Glycerol 3-phosphate; Gly-Cys; Glycyl-L-glutamine; Glycyl-L-glutamate; Glycylleucine; Glycyl-L-methionine; Glycylphenylalanine; Glycylproline; Glycyl-L-tyrosine; proton; Water; Hydrogen sulfide; Hg2+; L-histidine; Hypoxanthine; L-isoleucine; Isomaltose, Brachiose; potassium; Kestose (2 fru, 1 glc inulin-type fructo-oligosaccharide); Kestopentaose (4 fru, 1 glc inulin-type fructo-oligosaccharide); Kestotetraose (3 fru, 1 glc inulin-type fructo-oligosaccharide); L-lactate; Lactose; L-leucine; Maltose; Maltohexaose; maltotriose; D-Mannose; mannotriose (beta-1,4); Melibiose; D-Methionine; L-methionine; L-methionyl-L-alanine; L-methionine-R-sulfoxide; L-Methionine Sulfoxide; magnesium; Mn2+; D-Mannitol; Menaquinone 7; Menaquinone 8; Sodium; Ammonium; nickel; L-Norvaline; O2; octadecanoate (n-C18:0); Lead; 2-phenylethanamine; L-phenylalanine; Protoheme; hydrogenphosphate; Diphosphate; L-proline; Putrescine; Pyridoxamine; Pyridoxal; Pyridoxine; Raffinose; D-ribose; Riboflavin; L-Rhamnose; Salicin; D-glucitol; L-serine; sulfate; Spermidine; Stachyose; Succinate; Sucrose; Taurine; taurocholate; taurochenodeoxycholate; Taurodeoxycholic acid; 5,6,7,8-Tetrahydrofolate; Thiamin; Trehalose; L-tryptophan; D-Turanose; L-tyrosine; uracil; Urea; L-valine; Xanthine; aldehydo-D-xylose; Xylooligosaccharide, xylotetraose; Zinc.